phaeogem Fistulifera solaris: L-leucine degradation I
Organism: Fistulifera solaris
6 reactions and 38 genes.

1. branched-chain amino acid aminotransferase
   L-leucine + 2-oxoglutarate <=> L-glutamate + 4-methyl-2-oxopentanoate  (cytosol)
   Genes: (FisN_11Lh347 and FisN_11Hh347) or (FisN_12Hh339 and FisN_12Lh339) or (FisN_5Hh102 and FisN_5Lh102) or (FisN_1Hh304) or (FisN_1Lh304)

2. 4-methyl-2-oxopentanoate dehydrogenase (acylating)
   4-methyl-2-oxopentanoate + CoA + NAD+ => 3-methylbutanoyl-CoA + CO2 + NADH  (cytosol)
   Genes: (FisN_2Lh226 and FisN_2Hh226) or (FisN_30Hh027) or (FisN_22Hh145) or (FisN_14Lh092) or (FisN_22Lh145) or (FisN_30Lh027) or (FisN_14Hh092)

3. isovaleryl-CoA dehydrogenase
   3-methylbutanoyl-CoA + an oxidized electron-transfer flavoprotein + H+ => 3-methylcrotonyl-CoA + a reduced electron-transfer flavoprotein  (cytosol)
   Genes: FisN_16Hh187 and FisN_16Lh187

4. 3-methylcrotonyl-CoA carboxylase alpha subunit
   3-methylcrotonyl-CoA + hydrogencarbonate + ATP => 3-methylglutaconyl-CoA + ADP + phosphate + H+  (cytosol)
   Genes: (FisN_17Lh016 and FisN_17Hh016) or (FisN_36Hh050 and FisN_36Lh050) or (FisN_15Lh062 and FisN_15Hh062) or (FisN_25Hh031 and FisN_25Lh031) or (FisN_16Hh165 and FisN_16Lh165)

5. methylglutaconyl-CoA hydratase
   (S)-3-hydroxy-3-methylglutaryl-CoA <=> H2O + 3-methylglutaconyl-CoA  (cytosol)
   Genes: (FisN_12Hh304 and FisN_12Lh304) or (FisN_23Hh125 and FisN_23Lh125) or (FisN_23Hh125 and FisN_4Lh317 and FisN_4Hh317 and FisN_23Lh125)

6. hydroxymethylglutaryl-CoA lyase
   (S)-3-hydroxy-3-methylglutaryl-CoA => acetoacetate + acetyl-CoA  (cytosol)
   Genes: (FisN_16Hh165 and FisN_16Lh165) or (FisN_22Hh009 and FisN_22Lh009) or (FisN_4Lh087 and FisN_4Hh087)

Genes: FisN_2Lh226, FisN_2Hh226, FisN_30Hh027, FisN_22Hh145, FisN_14Lh092, FisN_22Lh145, FisN_30Lh027, FisN_14Hh092, FisN_11Lh347, FisN_11Hh347, FisN_12Hh339, FisN_12Lh339, FisN_5Hh102, FisN_5Lh102, FisN_1Hh304, FisN_1Lh304, FisN_16Hh165, FisN_16Lh165, FisN_22Hh009, FisN_22Lh009, FisN_4Lh087, FisN_4Hh087, FisN_17Lh016, FisN_17Hh016, FisN_36Hh050, FisN_36Lh050, FisN_15Lh062, FisN_15Hh062, FisN_25Hh031, FisN_25Lh031, FisN_12Hh304, FisN_12Lh304, FisN_23Hh125, FisN_23Lh125, FisN_4Lh317, FisN_4Hh317, FisN_16Hh187, FisN_16Lh187